# Photosynthesis > photophosphorylation > photosystem II > assembly > assembly factor (HCF243)

Organism: Petunia axillaris
Source: MapMan bin assignment (PLAZA 5.0)

Genes assigned to this bin (2):
- Peaxi162Scf00069g00197
- Peaxi162Scf00000g00285

Identifier: 1.1.1.3.6
Parent bin: Photosynthesis > photophosphorylation > photosystem II > assembly
